A KEGG organism pathway
Organism: Pontibacter actiniarum (Prokaryotes > Bacteria > Bacteroidota > Pontibacter)
Genes are placed on KEGG's reference pathway by orthology. The organism may not use every step.
Only part of this genome's gene assignments is listed here.

[Reactions]
- alpha-D-Ribose 1,2-cyclic phosphate 5-phosphate => D-Ribose 1,5-bisphosphate. alpha-D-Ribose 1,2-cyclic phosphate 5-phosphate + H2O <=> D-Ribose 1,5-bisphosphate (R10205, EC 3.1.4.55). Catalysed by phosphoribosyl 1,2-cyclic phosphate phosphodiesterase: CA264_12090.

The pathway described above: Phosphonate and phosphinate metabolism - Pontibacter actiniarum
KEGG pathway pact00440
Class: Metabolism > Metabolism of other amino acids
